Mannose type O-glycan biosynthesis - Purpureocillium takamizusanense
KEGG pathway ptkz00515
Organism: Purpureocillium takamizusanense (Eukaryotes > Fungi > Ascomycetes > Sordariomycetes)
Projected from a reference pathway through KEGG orthologs, so not all of it need apply to this organism.
Class: Metabolism > Glycan biosynthesis and metabolism

## Reactions
Dolichyl phosphate D-mannose + [Protein]-L-serine => (Man)1 (Ser/Thr)1. Dolichyl phosphate D-mannose + [Protein]-L-serine <=> Dolichyl phosphate + G13027 (R07620, EC 2.4.1.109). Catalysed by dolichyl-phosphate-mannose-protein mannosyltransferase: PMT2 (JDV02_006449), PMT4 (JDV02_007181), PMT1 (JDV02_008077).
